# Peptidoglycan biosynthesis - Marinobacter psychrophilus
KEGG pathway mpq00550
Organism: Marinobacter psychrophilus (Prokaryotes > Bacteria > other Gammaproteobacteria > Marinobacter)
Genes are placed on KEGG's reference pathway by orthology. The organism may not use every step.
Class: Metabolism > Glycan biosynthesis and metabolism

## Reactions
- UDP-N-acetyl-alpha-D-glucosamine => UDP-N-acetyl-3-(1-carboxyvinyl)-D-glucosamine. Phosphoenolpyruvate + UDP-N-acetyl-alpha-D-glucosamine <=> UDP-N-acetyl-3-(1-carboxyvinyl)-D-glucosamine + Orthophosphate (R00660, EC 2.5.1.7). Catalysed by UDP-N-acetylglucosamine 1-carboxyvinyltransferase: ABA45_12675.
- UDP-N-acetyl-3-(1-carboxyvinyl)-D-glucosamine => UDP-N-acetylmuramate. UDP-N-acetylmuramate + NAD+ <=> UDP-N-acetyl-3-(1-carboxyvinyl)-D-glucosamine + NADH + H+ (R03191, EC 1.3.1.98). Catalysed by UDP-N-acetylmuramate dehydrogenase: ABA45_11030.
- UDP-N-acetylmuramate => UDP-N-acetylmuramoyl-L-alanine. ATP + UDP-N-acetylmuramate + L-Alanine <=> ADP + Orthophosphate + UDP-N-acetylmuramoyl-L-alanine (R03193, EC 6.3.2.8). Catalysed by UDP-N-acetylmuramate--alanine ligase: murC (ABA45_04060).
- UDP-N-acetylmuramoyl-L-alanine => UDP-N-acetylmuramoyl-L-alanyl-D-glutamate. ATP + UDP-N-acetylmuramoyl-L-alanine + D-Glutamate <=> ADP + Orthophosphate + UDP-N-acetylmuramoyl-L-alanyl-D-glutamate (R02783, EC 6.3.2.9). Catalysed by UDP-N-acetylmuramoylalanine--D-glutamate ligase: murD (ABA45_04045).
- UDP-N-acetylmuramoyl-L-alanyl-gamma-D-glutamyl-L-lysine + D-Alanyl-D-alanine => UDPMurNAc(oyl-L-Ala-D-gamma-Glu-L-Lys-D-Ala-D-Ala). ATP + UDP-N-acetylmuramoyl-L-alanyl-gamma-D-glutamyl-L-lysine + D-Alanyl-D-alanine <=> ADP + Orthophosphate + UDPMurNAc(oyl-L-Ala-D-gamma-Glu-L-Lys-D-Ala-D-Ala) (R04573, EC 6.3.2.10). Catalysed by UDP-N-acetylmuramoyl-tripeptide--D-alanyl-D-alanine ligase: ABA45_04035.
- UDPMurNAc(oyl-L-Ala-D-gamma-Glu-L-Lys-D-Ala-D-Ala) + di-trans,poly-cis-Undecaprenyl phosphate => MurAc(oyl-L-Ala-D-gamma-Glu-L-Lys-D-Ala-D-Ala)-diphospho-undecaprenol. UDPMurNAc(oyl-L-Ala-D-gamma-Glu-L-Lys-D-Ala-D-Ala) + di-trans,poly-cis-Undecaprenyl phosphate <=> UMP + MurAc(oyl-L-Ala-D-gamma-Glu-L-Lys-D-Ala-D-Ala)-diphospho-undecaprenol (R05629, EC 2.7.8.13). Catalysed by phospho-N-acetylmuramoyl-pentapeptide-transferase: ABA45_04040.
- MurAc(oyl-L-Ala-D-gamma-Glu-L-Lys-D-Ala-D-Ala)-diphospho-undecaprenol => Undecaprenyl-diphospho-N-acetylmuramoyl-(N-acetylglucosamine)-L-alanyl-gamma-D-glutamyl-L-lysyl-D-alanyl-D-alanine. MurAc(oyl-L-Ala-D-gamma-Glu-L-Lys-D-Ala-D-Ala)-diphospho-undecaprenol + UDP-N-acetyl-alpha-D-glucosamine <=> Undecaprenyl-diphospho-N-acetylmuramoyl-(N-acetylglucosamine)-L-alanyl-gamma-D-glutamyl-L-lysyl-D-alanyl-D-alanine + UDP (R05662, EC 2.4.1.227). Catalysed by UDP-N-acetylglucosamine--N-acetylmuramyl-(pentapeptide) pyrophosphoryl-undecaprenol N-acetylglucosamine transferase: murG (ABA45_04055).
- UDP-N-acetylmuramoyl-L-alanyl-D-glutamate => UDP-N-acetylmuramoyl-L-alanyl-gamma-D-glutamyl-meso-2,6-diaminopimelate. ATP + UDP-N-acetylmuramoyl-L-alanyl-D-glutamate + meso-2,6-Diaminoheptanedioate <=> ADP + Orthophosphate + UDP-N-acetylmuramoyl-L-alanyl-gamma-D-glutamyl-meso-2,6-diaminopimelate (R02788, EC 6.3.2.13). Catalysed by UDP-N-acetylmuramoyl-L-alanyl-D-glutamate--2,6-diaminopimelate ligase: ABA45_04030.
- UDP-N-acetylmuramoyl-L-alanyl-gamma-D-glutamyl-meso-2,6-diaminopimelate + D-Alanyl-D-alanine => UDP-N-acetylmuramoyl-L-alanyl-D-glutamyl-6-carboxy-L-lysyl-D-alanyl-D-alanine. ATP + UDP-N-acetylmuramoyl-L-alanyl-gamma-D-glutamyl-meso-2,6-diaminopimelate + D-Alanyl-D-alanine <=> ADP + Orthophosphate + UDP-N-acetylmuramoyl-L-alanyl-D-glutamyl-6-carboxy-L-lysyl-D-alanyl-D-alanine (R04617, EC 6.3.2.10). Catalysed by UDP-N-acetylmuramoyl-tripeptide--D-alanyl-D-alanine ligase: ABA45_04035.
- UDP-N-acetylmuramoyl-L-alanyl-D-glutamyl-6-carboxy-L-lysyl-D-alanyl-D-alanine + di-trans,poly-cis-Undecaprenyl phosphate => Undecaprenyl-diphospho-N-acetylmuramoyl-L-alanyl-D-glutamyl-meso-2,6-diaminopimeloyl-D-alanyl-D-alanine. UDP-N-acetylmuramoyl-L-alanyl-D-glutamyl-6-carboxy-L-lysyl-D-alanyl-D-alanine + di-trans,poly-cis-Undecaprenyl phosphate <=> UMP + Undecaprenyl-diphospho-N-acetylmuramoyl-L-alanyl-D-glutamyl-meso-2,6-diaminopimeloyl-D-alanyl-D-alanine (R05630, EC 2.7.8.13). Catalysed by phospho-N-acetylmuramoyl-pentapeptide-transferase: ABA45_04040.
- Undecaprenyl-diphospho-N-acetylmuramoyl-L-alanyl-D-glutamyl-meso-2,6-diaminopimeloyl-D-alanyl-D-alanine => Undecaprenyl-diphospho-N-acetylmuramoyl-(N-acetylglucosamine)-L-alanyl-D-glutamyl-meso-2,6-diaminopimeloyl-D-alanyl-D-alanine. Undecaprenyl-diphospho-N-acetylmuramoyl-L-alanyl-D-glutamyl-meso-2,6-diaminopimeloyl-D-alanyl-D-alanine + UDP-N-acetyl-alpha-D-glucosamine <=> Undecaprenyl-diphospho-N-acetylmuramoyl-(N-acetylglucosamine)-L-alanyl-D-glutamyl-meso-2,6-diaminopimeloyl-D-alanyl-D-alanine + UDP (R05032, EC 2.4.1.227). Catalysed by UDP-N-acetylglucosamine--N-acetylmuramyl-(pentapeptide) pyrophosphoryl-undecaprenol N-acetylglucosamine transferase: murG.
- UDP-N-acetyl-3-(1-carboxyvinyl)-D-glucosamine => UDP-N-acetylmuramate. UDP-N-acetylmuramate + NADP+ <=> UDP-N-acetyl-3-(1-carboxyvinyl)-D-glucosamine + NADPH + H+ (R03192, EC 1.3.1.98). Catalysed by UDP-N-acetylmuramate dehydrogenase: ABA45_11030.
- D-Alanine <=> D-Alanyl-D-alanine. ATP + 2 D-Alanine <=> ADP + Orthophosphate + D-Alanyl-D-alanine (R01150, EC 6.3.2.4). Catalysed by D-alanine-D-alanine ligase: ABA45_04065.
- trans,trans-Farnesyl diphosphate => di-trans,poly-cis-Undecaprenyl diphosphate. trans,trans-Farnesyl diphosphate + 8 Isopentenyl diphosphate <=> di-trans,poly-cis-Undecaprenyl diphosphate + 8 Diphosphate (R06447, EC 2.5.1.31). Catalysed by undecaprenyl diphosphate synthase: ABA45_06030.
- di-trans,poly-cis-Undecaprenyl diphosphate => di-trans,poly-cis-Undecaprenyl phosphate. di-trans,poly-cis-Undecaprenyl diphosphate + H2O <=> di-trans,poly-cis-Undecaprenyl phosphate + Orthophosphate (R05627, EC 3.6.1.27). Catalysed by undecaprenyl-diphosphatase: ABA45_17000.

## Other genes on the map
- ABA45_13725: peptidoglycan transglycosylase [K03814; EC 2.4.99.28]
- ABA45_03625: peptidase [K05366; EC 2.4.99.28, 3.4.16.4]
- ABA45_03010: penicillin-binding protein [K05365; EC 2.4.99.28, 3.4.16.4]
- ABA45_04050: cell division protein FtsW [K03588; EC 2.4.99.28]
- ABA45_04225: rod shape-determining protein RodA [K05837; EC 2.4.99.28]
- ABA45_04220: penicillin-binding protein 2 [K05515; EC 3.4.16.4]
- ABA45_04025: cell division protein [K03587; EC 3.4.16.4]
- ABA45_04235: D-alanyl-D-alanine carboxypeptidase [K07258; EC 3.4.16.4]
- ABA45_12350: D-alanyl-D-alanine carboxypeptidase [K07259; EC 3.4.16.4, 3.4.21.-]
